3-deoxy-D-manno-octulosonate biosynthesis in Oricola cellulosilytica

Class: Carbohydrate biosynthesis. Proteins placed by automatic annotation (unreviewed entries).

Sub-pathway: 3-deoxy-D-manno-octulosonate from D-ribulose 5-phosphate
Step 2 of 3: 3-deoxy-8-phosphooctulonate synthase (EC 2.5.1.55). Genes: kdsA (E0D97_14070, A0A4R0P7U8)
  D-arabinose 5-phosphate + phosphoenolpyruvate + H2O = 3-deoxy-alpha-D-manno-2-octulosonate-8-phosphate + phosphate [RHEA:14053]
